Organism: Candidatus Thiodictyon syntrophicum. Proteins placed by automatic annotation (unreviewed entries).

Member: S-methyl-5'-thioinosine phosphorylase (EC 2.4.2.44). Genes: THSYN_09380 (A0A2K8U6E3)
  S-methyl-5'-thioinosine + phosphate = 5-(methylsulfanyl)-alpha-D-ribose 1-phosphate + hypoxanthine [RHEA:30643]

Pathway: purine nucleoside salvage (purine metabolism) in Candidatus Thiodictyon syntrophicum.
